Coenzyme metabolism > tetrapyrrol biosynthesis > heme biosynthesis and modification > phytochromobilin synthase
Marchantia polymorpha, MapMan bin assignment (PLAZA 5.0)

Identifier: 7.12.5.3
Parent bin: Coenzyme metabolism > tetrapyrrol biosynthesis > heme biosynthesis and modification

Genes assigned to this bin (1):
- Mapoly0015s0102
